UMP biosynthesis via de novo pathway in Undibacterium pigrum

Class: Pyrimidine metabolism. Proteins placed by automatic annotation (unreviewed entries).

Sub-pathway: (S)-dihydroorotate from bicarbonate
Step 1 of 3: carbamoyl-phosphate synthase (glutamine-hydrolyzing) (EC 6.3.5.5); glutaminase (EC 3.5.1.2). Genes: carA (DFR42_1011054, A0A318K2E4)
  hydrogencarbonate + L-glutamine + 2 ATP + H2O = carbamoyl phosphate + L-glutamate + 2 ADP + phosphate + 2 H(+) [RHEA:18633]
  L-glutamine + H2O = L-glutamate + NH4(+) [RHEA:15889]
Step 1 of 3: carbamoyl-phosphate synthase (glutamine-hydrolyzing) (EC 6.3.5.5); carbamoyl-phosphate synthase (ammonia) (EC 6.3.4.16). Genes: carB (DFR42_1011053, A0A318JJE3)
  hydrogencarbonate + L-glutamine + 2 ATP + H2O = carbamoyl phosphate + L-glutamate + 2 ADP + phosphate + 2 H(+) [RHEA:18633]
  hydrogencarbonate + NH4(+) + 2 ATP = carbamoyl phosphate + 2 ADP + phosphate + 2 H(+) [RHEA:18029]
Step 2 of 3: aspartate carbamoyltransferase (EC 2.1.3.2). Genes: pyrB (DFR42_103203, A0A318J7B2)
  carbamoyl phosphate + L-aspartate = N-carbamoyl-L-aspartate + phosphate + H(+) [RHEA:20013]
Step 3 of 3: dihydroorotase (EC 3.5.2.3). Genes: pyrC (DFR42_12045, A0A318IPC4)
  (S)-dihydroorotate + H2O = N-carbamoyl-L-aspartate + H(+) [RHEA:24296]

Sub-pathway: orotate from (S)-dihydroorotate (quinone route)
Step 1 of 1: dihydroorotate dehydrogenase (quinone) (EC 1.3.5.2). Genes: pyrD (DFR42_1011092, A0A318JT02)
  (S)-dihydroorotate + a quinone = orotate + a quinol [RHEA:30187]

Sub-pathway: UMP from orotate
Step 1 of 2: orotate phosphoribosyltransferase (EC 2.4.2.10). Genes: pyrE (DFR42_111150, A0A318IUB4)
  orotidine 5'-phosphate + diphosphate = orotate + 5-phospho-alpha-D-ribose 1-diphosphate [RHEA:10380]
Step 2 of 2: orotidine-5'-phosphate decarboxylase (EC 4.1.1.23). Genes: pyrF (DFR42_10992, A0A318J009)
  orotidine 5'-phosphate + H(+) = UMP + CO2 [RHEA:11596]
